One subsystem of KBase model GCF_000340825.1, a genome-scale metabolic model of Candidatus Kinetoplastidibacterium crithidiae TCC036E: 30 reactions and 7 genes.
The model file names no subsystems; reactions are grouped by the subsystem or pathway that their identifiers have in BiGG, VMH, KEGG or MetaCyc, so a group may be only a fragment of its pathway.

reaction | equation | compartment | EC | gene rule | PMID
biotin-carboxyl-carrier-protein:carbon-dioxide ligase (ADP-forming) | ATP + H2CO3 + Holo-[carboxylase] <-> ADP + Phosphate + H+ + Carboxybiotin-carboxyl-carrier protein | cytosol | 6.3.4.14 | CDEE_RS03210 and CDEE_RS03215 | -
(3R)-3-Hydroxypalmitoyl-[acyl-carrier-protein]:NADP+ oxidoreductase | NADP + R-3-hydroxypalmitoyl-acyl-carrierprotein- <-> NADPH + 3-oxohexadecanoyl-acp | cytosol | 1.1.1.100, 2.3.1.85, 2.3.1.86 | CDEE_RS02400 | -
(3R)-3-Hydroxydodecanoyl-[acyl-carrier-protein]:NADP+ oxidoreductase | NADP + D-3-Hydroxydodecanoyl-[acp] <-> NADPH + 3-oxododecanoyl-acp | cytosol | 1.1.1.100, 2.3.1.85, 2.3.1.86 | CDEE_RS02400 | -
Butyryl-[acyl-carrier protein]:malonyl-CoA C-acyltransferase(decarboxylating, oxoacyl- and enoyl-reducing) | NADH + 2 H+ + But-2-enoyl-[acyl-carrier protein] -> NAD + Butyryl-ACP | cytosol | 1.3.1.9, 2.3.1.86 | CDEE_RS03110 | -
butyryl-[acyl-carrier protein]:malonyl-[acyl-carrier-protein] C-acyltransferase (decarboxylating) | Butyryl-ACP + Malonyl-acyl-carrierprotein- -> CO2 + 3-Oxohexanoyl-[acp] + ACP | cytosol | 2.3.1.179, 2.3.1.180, 2.3.1.41 | CDEE_RS02410 and CDEE_RS02390 | -
(3R)-3-Hydroxyhexanoyl-[acyl-carrier-protein]:NADP+ oxidoreductase | NADP + D-3-Hydroxyhexanoyl-[acp] <-> NADPH + 3-Oxohexanoyl-[acp] | cytosol | 1.1.1.100, 2.3.1.85, 2.3.1.86 | CDEE_RS02400 | -
[Acyl-carrier-protein] acetyltransferase | CoA + H+ + hexadecanoyl-acp <-> Palmitoyl-CoA + ACP | cytosol | - | CDEE_RS02405 | -
Malonyl-CoA:[acyl-carrier-protein] S-malonyltransferase | H+ + Malonyl-CoA + ACP <-> CoA + Malonyl-acyl-carrierprotein- | cytosol | 2.3.1.39, 2.3.1.85, 2.3.1.86 | CDEE_RS02405 | -
hexanoyl-[acyl-carrier protein]:malonyl-[acyl-carrier-protein] C-acyltransferase (decarboxylating) | H+ + Hexanoyl-ACP + Malonyl-acyl-carrierprotein- -> CO2 + 3-oxooctanoyl-acp + ACP | cytosol | 2.3.1.179, 2.3.1.180, 2.3.1.41 | CDEE_RS02410 and CDEE_RS02390 | -
(3R)-3-Hydroxyoctanoyl-[acyl-carrier-protein]:NADP+ oxidoreductase | NADP + (R)-3-Hydroxyoctanoyl-[acyl-carrier protein] <-> NADPH + H+ + 3-oxooctanoyl-acp | cytosol | 1.1.1.100, 2.3.1.85, 2.3.1.86 | CDEE_RS02400 | -
acetyl-CoA:[acyl-carrier-protein] S-acetyltransferase | Acetyl-CoA + ACP <-> CoA + Acetyl-ACP | cytosol | 2.3.1.179, 2.3.1.180, 2.3.1.38 | CDEE_RS02410 and CDEE_RS02390 | -
Acyl-[acyl-carrier-protein]:malonyl-[acyl-carrier-protein] C-acyltransferase (decarboxylating) | Malonyl-acyl-carrierprotein- + Acetyl-ACP -> CO2 + Acetoacetyl-ACP + ACP | cytosol | 2.3.1.179, 2.3.1.180, 2.3.1.41 | CDEE_RS02410 and CDEE_RS02390 | -
(3R)-3-Hydroxybutanoyl-[acyl-carrier protein]:NADP+ oxidoreductase | NADP + (R)-3-Hydroxybutanoyl-[acyl-carrier protein] <-> NADPH + Acetoacetyl-ACP | cytosol | 1.1.1.100, 2.3.1.85, 2.3.1.86 | CDEE_RS02400 | -
fatty acyl-ACP synthase (n-C8:0ACP), mitochondrial, lumped reaction | 6 NADPH + 6 H+ + 3 Malonyl-acyl-carrierprotein- + Acetyl-ACP -> 3 H2O + 6 NADP + 3 CO2 + Octanoyl-ACP + 3 ACP | cytosol | - | - | -
Octanoyl-[acyl-carrier protein]:malonyl-[acyl-carrier-protein] C-acyltransferase (decarboxylating) | Octanoyl-ACP + Malonyl-acyl-carrierprotein- -> CO2 + 3-oxodecanoyl-acp + ACP | cytosol | 2.3.1.179, 2.3.1.180, 2.3.1.41 | CDEE_RS02410 and CDEE_RS02390 | -
(3R)-3-Hydroxydecanoyl-[acyl-carrier-protein]:NADP+ oxidoreductase | NADP + (R)-3-Hydroxydecanoyl-[acyl-carrier protein] <-> NADPH + H+ + 3-oxodecanoyl-acp | cytosol | 1.1.1.100, 2.3.1.85, 2.3.1.86 | CDEE_RS02400 | -
Decanoyl-[acyl-carrier protein]:malonyl-[acyl-carrier-protein] C-acyltransferase (decarboxylating) | Decanoyl-ACP + Malonyl-acyl-carrierprotein- -> CO2 + 3-oxododecanoyl-acp + ACP | cytosol | 2.3.1.179, 2.3.1.180, 2.3.1.41 | CDEE_RS02410 and CDEE_RS02390 | -
dodecanoyl-[acyl-carrier-protein]:malonyl-[acyl-carrier-protein] C-acyltransferase (decarboxylating) | Dodecanoyl-ACP + Malonyl-acyl-carrierprotein- -> CO2 + 3-oxotetradecanoyl-acp + ACP | cytosol | 2.3.1.179, 2.3.1.180, 2.3.1.41 | CDEE_RS02410 and CDEE_RS02390 | -
(3R)-3-Hydroxytetradecanoyl-[acyl-carrier-protein]:NADP+ oxidoreductase | NADP + HMA <-> NADPH + 3-oxotetradecanoyl-acp | cytosol | 1.1.1.100, 2.3.1.85, 2.3.1.86 | CDEE_RS02400 | -
Tetradecanoyl-[acyl-carrier protein]:malonyl-[acyl-carrier-protein] C-acyltransferase (decarboxylating) | Myristoyl-ACP + Malonyl-acyl-carrierprotein- -> CO2 + 3-oxohexadecanoyl-acp + ACP | cytosol | 2.3.1.179, 2.3.1.180, 2.3.1.41 | CDEE_RS02410 and CDEE_RS02390 | -
rxn07579 | NADH + H+ + (2E)-Octadecenoyl-[acp] <-> NAD + Stearoyl-[acyl-carrier protein] | cytosol | 1.3.1.-, 1.3.1.9 | CDEE_RS03110 | -
Octanoyl-[acyl-carrier protein]:malonyl-CoA C-acyltransferase(decarboxylating, oxoacyl- and enoyl-reducing) | NADH + H+ + (2E)-Octenoyl-[acp] -> NAD + Octanoyl-ACP | cytosol | 1.3.1.9, 2.3.1.86 | CDEE_RS03110 | -
Hexadecanoyl-[acyl-carrier protein]:malonyl-CoA C-acyltransferase(decarboxylating, oxoacyl- and enoyl-reducing) | NADH + H+ + (2E)-Hexadecenoyl-[acp] -> NAD + hexadecanoyl-acp | cytosol | 1.3.1.9, 2.3.1.86 | CDEE_RS03110 | -
Tetradecanoyl-[acyl-carrier protein]:malonyl-CoA C-acyltransferase(decarboxylating, oxoacyl- and enoyl-reducing) | NADH + 2 H+ + (2E)-Tetradecenoyl-[acp] -> NAD + Myristoyl-ACP | cytosol | 1.3.1.9, 2.3.1.86 | CDEE_RS03110 | -
Hexanoyl-[acyl-carrier protein]:malonyl-CoA C-acyltransferase(decarboxylating, oxoacyl- and enoyl-reducing) | NADH + H+ + (2E)-Hexenoyl-[acp] -> NAD + Hexanoyl-ACP | cytosol | 1.3.1.9, 2.3.1.86 | CDEE_RS03110 | -
(3R)-3-Hydroxybutanoyl-[acyl-carrier-protein] hydro-lyase | (R)-3-Hydroxydecanoyl-[acyl-carrier protein] -> H2O + H+ + (2E)-Decenoyl-[acp] | cytosol | 2.3.1.85, 2.3.1.86, 4.2.1.58 | - | -
Decanoyl-[acyl-carrier protein]:malonyl-CoA C-acyltransferase(decarboxylating, oxoacyl- and enoyl-reducing) | NADH + 2 H+ + (2E)-Decenoyl-[acp] -> NAD + Decanoyl-ACP | cytosol | 1.3.1.9, 2.3.1.86 | CDEE_RS03110 | -
(3R)-3-Hydroxybutanoyl-[acyl-carrier-protein] hydro-lyase | D-3-Hydroxydodecanoyl-[acp] -> H2O + (2E)-Dodecenoyl-[acp] | cytosol | 2.3.1.85, 2.3.1.86, 4.2.1.58 | - | -
Dodecanoyl-[acyl-carrier protein]:malonyl-CoA C-acyltransferase(decarboxylating, oxoacyl- and enoyl-reducing) | NADH + 2 H+ + (2E)-Dodecenoyl-[acp] -> NAD + Dodecanoyl-ACP | cytosol | 1.3.1.9, 2.3.1.86 | CDEE_RS03110 | -
Myristicoyl-CoA desaturase (n-C14:0CoA -> n-C14:1CoA) | 2 H2O + NADP + Tetradecenoyl-CoA -> NADPH + O2 + 2 H+ + Myristoyl-CoA | cytosol | - | - | -

Subsystem: Fatty acid biosynthesis